Pathway: Pantothenate and CoA biosynthesis - Drosophila arizonae
KEGG pathway daz00770
Organism: Drosophila arizonae (Eukaryotes > Animals > Insects > Diptera)
The steps and any description are KEGG's general ones. This genome's genes are matched to them by orthology.
Class: Metabolism > Metabolism of cofactors and vitamins

## Coenzyme A biosynthesis, pantothenate => CoA (module M00120, complete in this genome)
1) Pantothenate => D-4'-Phosphopantothenate. ATP + Pantothenate <=> ADP + D-4'-Phosphopantothenate (R03018, EC 2.7.1.33). Catalysed by type II pantothenate kinase: 108611212, fbl (108620339).
2) D-4'-Phosphopantothenate => (R)-4'-Phosphopantothenoyl-L-cysteine. ATP + D-4'-Phosphopantothenate + L-Cysteine <=> AMP + Diphosphate + (R)-4'-Phosphopantothenoyl-L-cysteine (R04230, EC 6.3.2.51). Catalysed by phosphopantothenate---cysteine ligase (ATP): Ppcs (108621442).
3) (R)-4'-Phosphopantothenoyl-L-cysteine => Pantetheine 4'-phosphate. (R)-4'-Phosphopantothenoyl-L-cysteine <=> Pantetheine 4'-phosphate + CO2 (R03269, EC 4.1.1.36). Catalysed by phosphopantothenoylcysteine decarboxylase: Ppcdc (108616828).
4) Pantetheine 4'-phosphate <=> Dephospho-CoA. ATP + Pantetheine 4'-phosphate <=> Diphosphate + Dephospho-CoA (R03035, EC 2.7.7.3). Catalysed by phosphopantetheine adenylyltransferase / dephospho-CoA kinase: Ppat-Dpck (108612496).
5) Dephospho-CoA => CoA. ATP + Dephospho-CoA <=> ADP + CoA (R00130, EC 2.7.1.24). Catalysed by dephospho-CoA kinase: Dpck (108620729); phosphopantetheine adenylyltransferase / dephospho-CoA kinase: Ppat-Dpck.

## Pyrimidine degradation, uracil => beta-alanine, thymine => 3-aminoisobutanoate (module M00046, complete in this genome)
1) Uracil <=> 5,6-Dihydrouracil. 5,6-Dihydrouracil + NADP+ <=> Uracil + NADPH + H+ (R00978, EC 1.3.1.2). Catalysed by dihydropyrimidine dehydrogenase (NADP+): su(r) (108619914).
2) 5,6-Dihydrouracil => 3-Ureidopropionate. 5,6-Dihydrouracil + H2O <=> 3-Ureidopropionate (R02269, EC 3.5.2.2). Catalysed by dihydropyrimidinase: 108617100, 108620957.
3) 3-Ureidopropionate => beta-Alanine. 3-Ureidopropionate + H2O <=> beta-Alanine + CO2 + Ammonia (R00905, EC 3.5.1.6). Catalysed by beta-ureidopropionase: pyd3 (108617306).
4) New starting compound: Thymine => (R)-5,6-Dihydrothymine. (R)-5,6-Dihydrothymine + NADP+ <=> Thymine + NADPH + H+ (R01415, EC 1.3.1.2). Catalysed by dihydropyrimidine dehydrogenase (NADP+): su(r).
5) (R)-5,6-Dihydrothymine => (R)-3-Ureidoisobutyrate. (R)-5,6-Dihydrothymine + H2O <=> (R)-3-Ureidoisobutyrate (R03055, EC 3.5.2.2). Catalysed by dihydropyrimidinase: 108617100, 108620957.
6) (R)-3-Ureidoisobutyrate => (R)-3-Amino-2-methylpropanoate. (R)-3-Ureidoisobutyrate + H2O <=> (R)-3-Amino-2-methylpropanoate + CO2 + Ammonia (R04666, EC 3.5.1.6). Catalysed by beta-ureidopropionase: pyd3.

## Further reactions
* L-Aspartate => beta-Alanine. L-Aspartate <=> beta-Alanine + CO2 (R00489, EC 4.1.1.11). Catalysed by sulfinoalanine decarboxylase / aspartate 1-decarboxylase: b (108611847), 108614365.
* 3-Aminopropanal => beta-Alanine. 3-Aminopropanal + NAD+ + H2O <=> beta-Alanine + NADH + H+ (R00904, EC 1.2.1.3). Catalysed by aldehyde dehydrogenase (NAD+): 108610521, Aldh (108611092), 108621109.
* CoA + Apo-[acyl-carrier protein] => Acyl-carrier protein + Adenosine 3',5'-bisphosphate. CoA + Apo-[acyl-carrier protein] <=> Adenosine 3',5'-bisphosphate + Acyl-carrier protein (R01625, EC 2.7.8.-). Catalysed by 4'-phosphopantetheinyl transferase: 108613797.
* Pantetheine => Pantetheine 4'-phosphate. ATP + Pantetheine <=> ADP + Pantetheine 4'-phosphate (R02971, EC 2.7.1.33). Catalysed by type II pantothenate kinase: 108611212, fbl.
* N-((R)-Pantothenoyl)-L-cysteine => (R)-4'-Phosphopantothenoyl-L-cysteine. ATP + N-((R)-Pantothenoyl)-L-cysteine <=> ADP + (R)-4'-Phosphopantothenoyl-L-cysteine (R04391, EC 2.7.1.33). Catalysed by type II pantothenate kinase: 108611212, fbl.

## Modules complete in this genome
* Pyrimidine degradation, uracil => beta-alanine, thymine => 3-aminoisobutanoate (M00046)
* Coenzyme A biosynthesis, pantothenate => CoA (M00120)
